Organism: Heyndrickxia oleronia. Proteins placed by automatic annotation (unreviewed entries).

Sub-pathway: (S)-malate from isocitrate
Step 2 of 2: malate synthase (EC 2.3.3.9). Genes: glcB (BWZ43_05230, A0A8E2IA09), BWZ43_03385 (A0A8E2LH36)
  glyoxylate + acetyl-CoA + H2O = (S)-malate + CoA + H(+) [RHEA:18181]

Pathway: glyoxylate cycle (carbohydrate metabolism) in Heyndrickxia oleronia.
